# Butanoate metabolism - Brassica napus (rape)
KEGG pathway bna00650
Organism: Brassica napus (rape) (Eukaryotes > Plants > Eudicots > Mustard family)
Projected from a reference pathway through KEGG orthologs, so not all of it need apply to this organism.
Class: Metabolism > Carbohydrate metabolism

GABA (gamma-Aminobutyrate) shunt (module M00027, complete in this genome):
Step 1: L-Glutamate => 4-Aminobutanoate. L-Glutamate <=> 4-Aminobutanoate + CO2 (R00261, EC 4.1.1.15). Catalysed by glutamate decarboxylase: 106380065, 106345296, 106366710, 106443029, 106435963, 106426238, 106426239, 106426880, 106387720, 106386201, 106390934, 106386315, 106397751, 106416795, 106418115, 106417763, 111214547, 111202985, 111211020, 111199291, 111212508.
Step 2: 4-Aminobutanoate <=> Succinate semialdehyde. 4-Aminobutanoate + Pyruvate <=> Succinate semialdehyde + L-Alanine (R10178, EC 2.6.1.96). Catalysed by 4-aminobutyrate---pyruvate transaminase: 106345502, 106439809, 106391519, 106391515, 111202360.
Step 3: Succinate semialdehyde => Succinate. Succinate semialdehyde + NAD+ + H2O <=> Succinate + NADH + H+ (R00713, EC 1.2.1.24). Catalysed by succinate-semialdehyde dehydrogenase, mitochondrial: 106354787, 106430724.

Ketone body biosynthesis, acetyl-CoA => acetoacetate/3-hydroxybutyrate/acetone (module M00088, partly present):
Step 1: Acetyl-CoA <=> Acetoacetyl-CoA. 2 Acetyl-CoA <=> CoA + Acetoacetyl-CoA (R00238, EC 2.3.1.9). Catalysed by acetyl-CoA C-acetyltransferase: 106365822, 106348972, 106432027, 106428091, 106374831, 106418172, 111198714, 111212455.
Step 2: Acetoacetyl-CoA + Acetyl-CoA => (S)-3-Hydroxy-3-methylglutaryl-CoA. (S)-3-Hydroxy-3-methylglutaryl-CoA + CoA <=> Acetyl-CoA + H2O + Acetoacetyl-CoA (R01978, EC 2.3.3.10). Catalysed by hydroxymethylglutaryl-CoA synthase: 106380573, 106396919, 106418704.
Step 3: (S)-3-Hydroxy-3-methylglutaryl-CoA => Acetoacetate + Acetyl-CoA. (S)-3-Hydroxy-3-methylglutaryl-CoA <=> Acetyl-CoA + Acetoacetate (R01360, EC 4.1.3.4). Catalysed by hydroxymethylglutaryl-CoA lyase: 106358455, 106442627, 106438413, 106427580, 106388392.
Step 4: Acetoacetate <=> (R)-3-Hydroxybutanoate. Reaction R01361. No gene is listed for this step.
Step 5: From the product of step 3: Acetoacetate => Acetone. Reaction R01366. No gene is listed for this step.

Further reactions:
* Pyruvate => (S)-2-Acetolactate. (S)-2-Acetolactate + CO2 <=> 2 Pyruvate (R00226, EC 2.2.1.6). Catalysed by acetolactate synthase I/II/III large subunit: 106350897, 106353715, 106353716, 106366633, 106366634, 106408144; acetolactate synthase I/III small subunit: 106354460, 106355986, 106363577, 106448770, 106430039, 106447002, 106437715, 106451340, 106387990, 106380488.
* Butanoic acid => Butanoyl-CoA. ATP + Butanoic acid + CoA <=> AMP + Diphosphate + Butanoyl-CoA (R01176, EC 6.2.1.2). Catalysed by acetate/butyrate---CoA ligase: 106452074, 106401277.
* Crotonoyl-CoA <=> (S)-3-Hydroxybutanoyl-CoA. (S)-3-Hydroxybutanoyl-CoA <=> Crotonoyl-CoA + H2O (R03026, EC 4.2.1.17). Catalysed by enoyl-CoA hydratase: 106410240, 106440300, 106440935, 106353225.
* (S)-3-Hydroxybutanoyl-CoA <=> Acetoacetyl-CoA. (S)-3-Hydroxybutanoyl-CoA + NADP+ <=> Acetoacetyl-CoA + NADPH + H+ (R01976, EC 1.1.1.157). Catalysed by 3-hydroxybutyryl-CoA dehydrogenase: 106402238, 106406641.
* 2-Oxoglutarate => 2-Hydroxyglutarate. 2-Hydroxyglutarate + FAD <=> 2-Oxoglutarate + FADH2 (R03534, EC 1.1.99.2). Catalysed by 2-hydroxyglutarate dehydrogenase: 106368050.
* 4-Hydroxybutanoic acid <=> Succinate semialdehyde. 4-Hydroxybutanoic acid + NADP+ <=> Succinate semialdehyde + H+ + NADPH (R09281, EC 1.1.1.-). Catalysed by glyoxylate/succinic semialdehyde reductase: 106346856, 106367684, 106430323, 106447268.

Modules complete in this genome:
* GABA (gamma-Aminobutyrate) shunt (M00027)
